Organism: Panicum hallii
Source: MapMan bin assignment (PLAZA 5.0)

Genes assigned to this bin (3):
- Pahal.1G359800
- Pahal.7G130000
- Pahal.7G276300

MapMan bin: Protein biosynthesis > ribosome biogenesis > large ribosomal subunit (LSU) > LSU proteome > component RPL12
Identifier: 17.1.2.1.12
Parent bin: Protein biosynthesis > ribosome biogenesis > large ribosomal subunit (LSU) > LSU proteome
